Organism: Methylobacillus flagellatus KT. Proteins placed by automatic annotation (unreviewed entries).

Sub-pathway: (S)-dihydroorotate from bicarbonate
Step 1 of 3: carbamoyl-phosphate synthase (glutamine-hydrolyzing) (EC 6.3.5.5); glutaminase (EC 3.5.1.2). Genes: carA (Mfla_0778, Q1H391)
  hydrogencarbonate + L-glutamine + 2 ATP + H2O = carbamoyl phosphate + L-glutamate + 2 ADP + phosphate + 2 H(+) [RHEA:18633]
  L-glutamine + H2O = L-glutamate + NH4(+) [RHEA:15889]
Step 1 of 3: carbamoyl-phosphate synthase (glutamine-hydrolyzing) (EC 6.3.5.5); carbamoyl-phosphate synthase (ammonia) (EC 6.3.4.16). Genes: carB (Mfla_0779, Q1H390)
  hydrogencarbonate + L-glutamine + 2 ATP + H2O = carbamoyl phosphate + L-glutamate + 2 ADP + phosphate + 2 H(+) [RHEA:18633]
  hydrogencarbonate + NH4(+) + 2 ATP = carbamoyl phosphate + 2 ADP + phosphate + 2 H(+) [RHEA:18029]

Sub-pathway: UMP from orotate
Step 1 of 2: orotate phosphoribosyltransferase (EC 2.4.2.10). Genes: pyrE (Mfla_2485, Q1GYD7)
  orotidine 5'-phosphate + diphosphate = orotate + 5-phospho-alpha-D-ribose 1-diphosphate [RHEA:10380]
Step 2 of 2: orotidine-5'-phosphate decarboxylase (EC 4.1.1.23). Genes: pyrF (Mfla_0923, Q1H2F2)
  orotidine 5'-phosphate + H(+) = UMP + CO2 [RHEA:11596]

Pathway: UMP biosynthesis via de novo pathway (pyrimidine metabolism) in Methylobacillus flagellatus KT.
